Exchange and demand reactions in Moellerella wisconsensis ATCC 35017
Subsystem of EMBL GEMs Moellerella wisconsensis ATCC 35017, a genome-scale metabolic model of Moellerella wisconsensis ATCC 35017. It holds 281 reactions.

Boundary reactions, extracellular space, both ways: (R)-Propane-1,2-diol; (S)-Propane-1,2-diol; D-Glucose; H2O; 2',3'-Cyclic AMP; 2',3'-Cyclic CMP; 2',3'-Cyclic GMP; 2',3'-Cyclic UMP; Meso-2,6-Diaminoheptanedioate; H+; 2 Hydroxymethyl phenol; 2-Phosphoglycolate; 3,4-Dihydroxyphenylacetaldehyde; L-Leucine; 3'-AMP; 3'-cmp; 3'-GMP; 3 Hydroxyphenylacetic acid; 3-Hydroxypropanoate; L-alanine-D-glutamate-meso-2,6-diaminoheptanedioate; 3-Phospho-D-glycerate; 3'-UMP; 4-Hydroxyphenylacetaldehyde; L-Alanine; 4-Hydroxy-L-threonine; Chloride; L-alanine-D-glutamate-meso-2,6-diaminoheptanedioate-D-alanine; 5-Dehydro-D-gluconate; L-Arabinose; L Arabinitol; 4-Aminobutanoate; Acetoacetate; Acetaldehyde; N-Acetyl-D-galactosamine 1-phosphate; N-Acetyl-D-galactosamine; N-Acetyl-D-glucosamine 1-phosphate; N-Acetyl-D-glucosamine; Acetate; Choline; N-Acetyl-D-mannosamine; N-Acetylmuramate; 4-Amino-4-deoxy-L-arabinose modified core oligosaccharide lipid A; Cis-Aconitate; Phosphate; O-Acetyl-L-serine; R Acetoin; Adenosine; Inosine; Ammonium; Adenine; Agmatine; 2-Oxoglutarate; L-Malate; D-Alanyl-D-alanine; L-Asparagine; L-Cysteine; D-Alanine; L-Glutamine; Glycine; L-Serine; L-Threonine; L-Arginine; AMP; Cys-Gly; N-Acetyl-D-glucosamine(anhydrous)N-Acetylmuramic acid; D Arabinose; Fe3+; Arbutin; L-Lysine; Ornithine; L-Aspartate; L-Phenylalanine; Arsenite; Arsenate; Potassium; L-Proline; Beta-Alanine; Cellobiose; Methanol; Butyrate (n-C4:0); Calcium; N,N'-diacetylchitobiose; Citrate; Magnesium; Mn2+; Co2+; Zinc; Succinate; Formate; Cold adapted KDO(2)-lipid (A); CMP; CO2; Core oligosaccharide lipid A; L-Carnitine; Cu2+; Cu+; Hydrogen cyanide; O2; D-Cysteine; L-Glutamate; Cytidine; Diacetyl; Deoxyadenosine; Deoxyinosine; DAMP; Decanoate (n-C10:0); DCMP; Deoxycytidine; Dodecanoate (n-C12:0); 2-Dehydro-3-deoxy-D-gluconate; DGMP; Deoxyguanosine; Dihydroxyacetone; DIMP; D-Lactate; Dimethyl sulfide; Dimethyl sulfoxide; Dopamine; Deoxyribose; D-Serine; DTMP; DUMP; Deoxyuridine; (enterobacterial common antigen)x4 core oligosaccharide lipid A; Phosphoethanolamine KDO(2)-lipid (A); D-Galacturonate; Hexadecanoate (n-C16:0); Hexadecenoate (n-C16:1); Octadecanoate (n-C18:0); Octadecenoate (n-C18:1); Tetradecanoate (n-C14:0); Ethanolamine; Ethanol; H2; Formaldehyde; Fe2+; Enterochelin; Fe-enterobactin; Formamide; D-Fructose; D-Fructuronate; Fumarate; D-Glucose 1-phosphate; Sn-Glycero-3-phosphocholine; Sn-Glycero-3-phosphoethanolamine; Glycerophosphoglycerol; Sn-Glycero-3-phospho-1-inositol; Glycerophosphoserine; D-Glucose 6-phosphate; Alpha-D-Galactose 1-phosphate.
Boundary reactions, extracellular space, both ways: D-Galactose; Beta D-Galactose; D-Galactarate; Galactitol; D-Glucosamine 6-phosphate; D-Glucosamine; GDP; Reduced glutathione; D-Gluconate; D-Glucarate; D-Glucuronate 1-phosphate; D-Glucuronate; Glycerol 3-phosphate; D-Glyceraldehyde; Glycine betaine; Glycerol 2-phosphate; (R)-Glycerate; Glycolate; Glycerol; GMP; Guanosine; Hydrogen peroxide; GTP; Guanine; Hydrogen sulfide; 3-hydroxycinnamic acid; L-Histidine; L-Homoserine; 4-Hydroxyphenylacetate; Hydroquinone; Hypoxanthine; Hexanoate (n-C6:0); Taurine; Isocitrate; L-Isoleucine; IMP; Indole; Myo-Inositol; KDO(2)-lipid IV(A); Lactose; L-alanine-D-glutamate; L-alanine-L-glutamate; KDO(2)-lipid (A); Hepta-acylated core oligosaccharide lipid A (E. coli); Hepta-acylated KDO(2)-lipid (A); Lipoate; L-Lactate; Maltoheptaose; D-Mannose; 2(alpha-D-Mannosyl)-D-glycerate; Melibiose; L-Methionine; L-Methionine Sulfoxide; L-methionine-R-sulfoxide; Molybdate; Nitrous oxide; Nitrogen; Nicotinate; NMN; Nitrite; UMP; N Ribosylnicotinamide C11H15N2O5; Nitrate; Nitric oxide; Uridine; Oxaloacetate; Octanoate (n-C8:0); Phenylacetaldehyde; Phenylacetic acid; (R)-Pantothenate; Propanal; Propionate (n-C3:0); Phenylpropanoate; Phosphonate; L-Prolinylglycine; O-Phospho-L-serine; Putrescine; Pyridoxamine; Pyruvate; Quinate; UDPglucose; Sulfate; L-Tryptophan; L-Tyrosine; L-Valine; Alpha-D-Ribose 5-phosphate; Raffinose; Ribitol; Spermidine; Thiocyanate; UDPgalactose; Urea; D-Ribose; Salmochelin-S4-Fe-III; Salmochelin-S4; Salicin; Shikimate; Sulfite; Sulfur; Sucrose; D-tartrate; Tetrathionate; Thiamin; Thymidine; Thymine; L-Threonine O-3-phosphate; Trimethylamine; Trimethylamine N-oxide; Toluene; Trehalose; Thiosulfate; Tetradecenoate (n-C14:1); Tyramine; Phosphotyrosine; UDP-N-acetyl-D-glucosamine; UDP-N-acetyl-D-galactosamine; UDP-D-glucuronate; Uracil; Xanthine; Xanthosine 5'-phosphate; Xanthosine; D-Xylose.
Boundary reactions, cytosol, leaves the system: 2-Octaprenyl-6-hydroxyphenol; P-Cresol; 4-Hydroxy-benzyl alcohol; 5'-deoxyribose; Bis-molybdopterin guanine dinucleotide; Heme O; 4-hydroxy-5-methyl-3(2H)-furanone; Lipoate (protein bound); Siroheme.